Phytohormone action > auxin > biosynthesis > indole-3-acetamide (IAM) pathway > indole-3-acetamide hydrolase
Phyllostachys edulis, MapMan bin assignment (PLAZA 5.0)

Identifier: 11.2.1.2.1
Parent bin: Phytohormone action > auxin > biosynthesis > indole-3-acetamide (IAM) pathway

Genes assigned to this bin (1):
- PH02Gene47511
